Organism: Saccharothrix variisporea. Proteins placed by automatic annotation (unreviewed entries).

Member: dTDP-4-dehydrorhamnose 3,5-epimerase (EC 5.1.3.13). Genes: DFJ66_2077 (A0A495X7G8)
  dTDP-4-dehydro-6-deoxy-alpha-D-glucose = dTDP-4-dehydro-beta-L-rhamnose [RHEA:16969]
Other members. Genes: DFJ66_5704 (A0A495XIR7)

Pathway: dTDP-L-rhamnose biosynthesis (carbohydrate biosynthesis) in Saccharothrix variisporea.
